Organism: Actinomadura decatromicini. Proteins placed by automatic annotation (unreviewed entries).

Sub-pathway: pyridoxine 5'-phosphate from D-erythrose 4-phosphate
Step 3 of 5: phosphoserine transaminase (EC 2.6.1.52). Genes: serC (FXF68_18350, A0A5D3FLL0)
  O-phospho-L-serine + 2-oxoglutarate = 3-phosphooxypyruvate + L-glutamate [RHEA:14329]
  4-(phosphooxy)-L-threonine + 2-oxoglutarate = (R)-3-hydroxy-2-oxo-4-phosphooxybutanoate + L-glutamate [RHEA:16573]

Pathway: pyridoxine 5'-phosphate biosynthesis (cofactor biosynthesis) in Actinomadura decatromicini.
